Pentose phosphate pathway in Streptomyces genisteinicus

Class: Carbohydrate degradation. Proteins placed by automatic annotation (unreviewed entries).

Sub-pathway: D-glyceraldehyde 3-phosphate and beta-D-fructose 6-phosphate from D-ribose 5-phosphate and D-xylulose 5-phosphate (non-oxidative stage)
Step 2 of 3: transaldolase (EC 2.2.1.2). Genes: tal (IAG43_07075, A0A7H0HQA7)
  D-sedoheptulose 7-phosphate + D-glyceraldehyde 3-phosphate = D-erythrose 4-phosphate + beta-D-fructose 6-phosphate [RHEA:17053]

Sub-pathway: D-ribulose 5-phosphate from D-glucose 6-phosphate (oxidative stage)
Step 1 of 3: glucose-6-phosphate dehydrogenase (NADP(+)) (EC 1.1.1.49); glucose-6-phosphate dehydrogenase [NAD(P)(+)] (EC 1.1.1.363). Genes: zwf (IAG43_02865, A0A7H0HN53), zwf (IAG43_07080, A0A7H0HQA8)
  D-glucose 6-phosphate + NADP(+) = 6-phospho-D-glucono-1,5-lactone + NADPH + H(+) [RHEA:15841]
Step 2 of 3: 6-phosphogluconolactonase (EC 3.1.1.31). Genes: pgl (IAG43_07090, A0A7H0HQB0)
  6-phospho-D-glucono-1,5-lactone + H2O = 6-phospho-D-gluconate + H(+) [RHEA:12556]
Step 3 of 3: phosphogluconate dehydrogenase (NADP(+)-dependent, decarboxylating) (EC 1.1.1.44). Genes: gndA (IAG43_29745, A0A7H0I1M6)
  6-phospho-D-gluconate + NADP(+) = D-ribulose 5-phosphate + CO2 + NADPH [RHEA:10116]
